Pyridoxal 5'-phosphate salvage in Struthidea cinerea

Class: Cofactor metabolism. Proteins placed by automatic annotation (unreviewed entries).

Sub-pathway: pyridoxal 5'-phosphate from pyridoxal
Step 1 of 1: pyridoxal kinase (EC 2.7.1.35). Genes: Pdxk (STRCIN_R06938, A0A7K8FDM1)
  pyridoxal + ATP = pyridoxal 5'-phosphate + ADP + H(+) [RHEA:10224]
  pyridoxine + ATP = pyridoxine 5'-phosphate + ADP + H(+) [RHEA:25108]
  pyridoxamine + ATP = pyridoxamine 5'-phosphate + ADP + H(+) [RHEA:25104]

Sub-pathway: pyridoxal 5'-phosphate from pyridoxine 5'-phosphate
Step 1 of 1: pyridoxal 5'-phosphate synthase (EC 1.4.3.5). Genes: Pnpo (STRCIN_R07380, A0A7K8F940)
  pyridoxine 5'-phosphate + O2 = pyridoxal 5'-phosphate + H2O2 [RHEA:15149]
  pyridoxamine 5'-phosphate + O2 + H2O = pyridoxal 5'-phosphate + H2O2 + NH4(+) [RHEA:15817]
